Gut microbiome atlas model msp_0441: Biotin metabolism
Organism: unclassified Roseburia (metagenomic species pangenome msp_0441)
3 reactions.
The model file names no subsystems; reactions are grouped by the subsystem or pathway that their identifiers have in BiGG, VMH, KEGG or MetaCyc, so a group may be only a fragment of its pathway.

1. Biotin:CoA ligase (AMP-forming) (rxn00792), EC 6.2.1.11, 6.3.4.9, 6.3.4.10, 6.3.4.11, 6.3.4.15
   PPi + Biotinyl-5-AMP -> ATP + H+ + BIOT  (cytosol)

2. S-Adenosyl-L-methionine:8-amino-7-oxononanoate aminotransferase (rxn02312), EC 2.6.1.62
   7-8-Diaminononanoate + S-Adenosyl-4-methylthio-2-oxobutanoate -> S-Adenosyl-L-methionine + 8-Amino-7-oxononanoate  (cytosol)

3. Biotinyl-5'-AMP:apo-[carboxylase] ligase (AMP-forming) (rxn06864), EC 6.3.4.9, 6.3.4.10, 6.3.4.11, 6.3.4.15
   Biotinyl-5-AMP + Apo-[carboxylase] -> AMP + Holo-[carboxylase]  (cytosol)